One subsystem of Gut microbiome atlas model msp_0514, a genome-scale metabolic model of unclassified Lachnospiraceae (metagenomic species pangenome msp_0514): 15 reactions.
The model file names no subsystems; reactions are grouped by the subsystem or pathway that their identifiers have in BiGG, VMH, KEGG or MetaCyc, so a group may be only a fragment of its pathway.

reaction | equation | compartment | EC | gene rule | PMID
ATP:L-aspartate 4-phosphotransferase | ATP + L-Aspartate + H+ <=> ADP + 4-Phospho-L-aspartate | cytosol | 2.7.2.4 | - | -
L-Aspartate-4-semialdehyde:NADP+ oxidoreductase (phosphorylating) | NADP + Phosphate + L-Aspartate4-semialdehyde <=> NADPH + 4-Phospho-L-aspartate | cytosol | 1.2.1.11 | - | -
L-O-Phosphoserine phosphohydrolase | H2O + phosphoserine => Phosphate + L-Serine + H+ | cytosol | 3.1.3.3 | - | -
L-serine ammonia-lyase | L-Serine => NH3 + Pyruvate | cytosol | 4.2.1.13, 4.3.1.15, 4.3.1.17, 4.3.1.19 | - | -
5,10-Methylenetetrahydrofolate:glycine hydroxymethyltransferase | H2O + Glycine + 5-10-Methylenetetrahydrofolate <=> L-Serine + Tetrahydrofolate | cytosol | 2.1.2.1 | - | -
L-Serine hydro-lyase (adding indoleglycerol-phosphate) | L-Serine + Indoleglycerol phosphate => H2O + L-Tryptophan + Glyceraldehyde3-phosphate | cytosol | 4.2.1.20 | - | -
L-Serine hydro-lyase (adding homocysteine) | L-Serine + H2S => H2O + L-Cysteine | cytosol | 4.2.1.22 | - | -
L-Cystathionine Lysteine-lyase (deaminating) | H2O + Cystathionine <=> NH3 + L-Cysteine + 2-Oxobutyrate | cytosol | 4.4.1.1 | - | -
Sarcosine:oxygen oxidoreductase (demethylating) | H2O + O2 + Sarcosine => H2O2 + Glycine + Formaldehyde | cytosol | 1.5.3.1 | - | -
Glycine:2-oxoglutarate aminotransferase | 2-Oxoglutarate + Glycine <=> L-Glutamate + Glyoxalate | cytosol | 2.6.1.4 | - | -
3-Phosphoserine:2-oxoglutarate aminotransferase | 2-Oxoglutarate + phosphoserine <=> L-Glutamate + 3-Phosphonooxypyruvate | cytosol | 2.6.1.52 | - | -
3-Phospho-D-glycerate:NAD+ 2-oxidoreductase | NADH + H+ + 3-Phosphonooxypyruvate => NAD + 3-Phosphoglycerate | cytosol | 1.1.1.95 | - | -
ATP:L-homoserine O-phosphotransferase | ATP + L-Homoserine => ADP + O-Phospho-L-homoserine | cytosol | 2.7.1.39 | - | -
O-Phospho-L-homoserine phospho-lyase (adding water) | H2O + O-Phospho-L-homoserine => Phosphate + H+ + L-Threonine | cytosol | 4.2.3.1, 4.2.99.2 | - | -
L-threonine ammonia-lyase | L-Threonine => NH3 + 2-Oxobutyrate | cytosol | 4.3.1.19 | - | -

Subsystem: Glycine, serine and threonine metabolism